Organism: Pseudolabrys sp. FHR47, genome GCF_005153485.1 (Alphaproteobacteria); 12 of 16 orthologous groups of one pathway present.

- RsmA, 16S rRNA A1518 and A1519 N6-dimethyltransferase RsmA/KsgA/DIM1 (COG0030; EC 2.1.1.182): E8Q40_RS13810 (WP_137045099.1, 283 aa)
  adenosine(1518)/adenosine(1519) in 16S rRNA + 4 S-adenosyl-L-methionine = N(6)-dimethyladenosine(1518)/N(6)-dimethyladenosine(1519) in 16S rRNA + 4 S-adenosyl-L-homocysteine + 4 H(+)
- RsmB, 16S rRNA C967 or C1407 C5-methylase, RsmB/RsmF family (COG0144; EC 2.1.1.176): E8Q40_RS00725 (WP_137042587.1, 447 aa), E8Q40_RS14165 (WP_137045159.1, 431 aa)
  cytidine(967) in 16S rRNA + S-adenosyl-L-methionine = 5-methylcytidine(967) in 16S rRNA + S-adenosyl-L-homocysteine + H(+)
- RsmC, 16S rRNA G1207 or 23S rRNA G1835 methylase RsmC/RlmG (COG2813; EC 2.1.1.172;EC 2.1.1.174): E8Q40_RS11170 (WP_137044624.1, 303 aa)
  guanosine(1207) in 16S rRNA + S-adenosyl-L-methionine = N(2)-methylguanosine(1207) in 16S rRNA + S-adenosyl-L-homocysteine + H(+); guanosine(1835) in 23S rRNA + S-adenosyl-L-methionine = N(2)-methylguanosine(1835) in 23S rRNA + S-adenosyl-L-homocysteine + H(+)
- RsmD, 16S rRNA G966 N2-methylase RsmD (COG0742; EC 2.1.1.171): E8Q40_RS06895 (WP_137043680.1, 184 aa)
  guanosine(966) in 16S rRNA + S-adenosyl-L-methionine = N(2)-methylguanosine(966) in 16S rRNA + S-adenosyl-L-homocysteine + H(+)
- RsmE, 16S rRNA U1498 N3-methylase RsmE (COG1385; EC 2.1.1.193): E8Q40_RS06455 (WP_137043603.1, 258 aa)
  uridine(1498) in 16S rRNA + S-adenosyl-L-methionine = N(3)-methyluridine(1498) in 16S rRNA + S-adenosyl-L-homocysteine + H(+)
- RsmG, 16S rRNA G527 N7-methylase RsmG (COG0357; EC 2.1.1.170): E8Q40_RS00965 (WP_137042627.1, 221 aa)
  guanosine(527) in 16S rRNA + S-adenosyl-L-methionine = N(7)-methylguanosine(527) in 16S rRNA + S-adenosyl-L-homocysteine
- RmsH, 16S rRNA C1402 N4-methylase RsmH (COG0275; EC 2.1.1.199): E8Q40_RS07135 (WP_168197760.1, 341 aa)
  cytidine(1402) in 16S rRNA + S-adenosyl-L-methionine = N(4)-methylcytidine(1402) in 16S rRNA + S-adenosyl-L-homocysteine + H(+)
- RsmI, 16S rRNA C1402 (ribose-2'-O) methylase RsmI (COG0313; EC 2.1.1.198): E8Q40_RS01210 (WP_137042673.1, 299 aa)
  cytidine(1402) in 16S rRNA + S-adenosyl-L-methionine = 2'-O-methylcytidine(1402) in 16S rRNA + S-adenosyl-L-homocysteine + H(+)
- RimM, 16S rRNA maturation factor RimM (COG0806): E8Q40_RS21750 (WP_137046494.1, 174 aa)
- RsuA, 16S rRNA U516 or 23S rRNA U2605 pseudouridylate synthase RsuA (COG1187; EC 5.4.99.19): E8Q40_RS11165 (WP_137044623.1, 245 aa)
  uridine(516) in 16S rRNA = pseudouridine(516) in 16S rRNA
- YbeY, 16S rRNA maturation RNase YbeY (COG0319): E8Q40_RS00485 (WP_137042544.1, 169 aa)
- RlmE, 16S rRNA U1369 methylase RlmE/FtsJ (COG0293): E8Q40_RS14200 (WP_137045166.1, 227 aa)
Not found in this genome: IMP4 (COG2136), Nop10 (COG2260), Tsr3 (COG2042), GAR1 (COG3277)

Pathway or system: 16S rRNA modification.
